Organism: Oryza sativa Japonica Group
Source: MapMan bin assignment (MapMan store resource 541)

Genes assigned to this bin (13):
- LOC112935999 (cinnamoyl-CoA reductase 1-like)
- LOC4327908 (cinnamoyl-CoA reductase 1-like)
- LOC4327909 (cinnamoyl-CoA reductase 1-like)
- LOC4328509 (cinnamoyl-CoA reductase 1)
- LOC4331085 (cinnamoyl-CoA reductase 1-like)
- LOC4331101 (cinnamoyl-CoA reductase 1-like)
- LOC4331103 (uncharacterized LOC4331103)
- LOC4345156 (cinnamoyl-CoA reductase 1)
- LOC4345689 (cinnamoyl-CoA reductase 1)
- LOC4346438 (cinnamoyl-CoA reductase 1)
- LOC4346551 (cinnamoyl-CoA reductase 1-like)
- LOC4347074 (cinnamoyl-CoA reductase 1)
- LOC_Os02g56720

MapMan bin: Cell wall organisation > lignin > monolignol biosynthesis > cinnamoyl-CoA reductase (CCR)
Identifier: 21.6.1.5
Parent bin: Cell wall organisation > lignin > monolignol biosynthesis
